Valine, leucine and isoleucine biosynthesis - Paramacrobiotus metropolitanus
KEGG pathway pmeo00290
Organism: Paramacrobiotus metropolitanus (Eukaryotes > Animals > other Ecdysozoa > Tardigrades)
The steps and any description are KEGG's general ones. This genome's genes are matched to them by orthology.
Only part of this genome's gene assignments is listed here.
Class: Metabolism > Amino acid metabolism

Reactions
* 3-Methyl-2-oxobutanoic acid => L-Valine. L-Valine + 2-Oxoglutarate <=> 3-Methyl-2-oxobutanoic acid + L-Glutamate (R01214, EC 2.6.1.42). Catalysed by branched-chain amino acid aminotransferase: 129583828.
* (S)-3-Methyl-2-oxopentanoic acid => L-Isoleucine. L-Isoleucine + 2-Oxoglutarate <=> (S)-3-Methyl-2-oxopentanoic acid + L-Glutamate (R02199, EC 2.6.1.42). Catalysed by branched-chain amino acid aminotransferase: 129583828.
* L-Threonine => 2-Oxobutanoate. L-Threonine <=> 2-Oxobutanoate + Ammonia (R00996, EC 4.3.1.19). Catalysed by threonine dehydratase: 129584068.
* L-Leucine <=> 4-Methyl-2-oxopentanoate. L-Leucine + 2-Oxoglutarate <=> 4-Methyl-2-oxopentanoate + L-Glutamate (R01090, EC 2.6.1.42). Catalysed by branched-chain amino acid aminotransferase: 129583828.
